Putrescine biosynthesis via L-ornithine pathway in Oryza glaberrima

Class: Amine and polyamine biosynthesis. Proteins placed by automatic annotation (unreviewed entries).

Other members. Genes: ORGLA04G0012500 (I1PIV6)
